# Photosynthesis > photophosphorylation > chlororespiration > NADH dehydrogenase-like (NDH) complex > subcomplex A > component NdhM

Organism: Sorghum bicolor
Source: MapMan bin assignment (PLAZA 5.0)

Genes assigned to this bin (1):
- LOC8083329 (NAD(P)H-quinone oxidoreductase subunit M, chloroplastic)

Identifier: 1.1.8.1.2.6
Parent bin: Photosynthesis > photophosphorylation > chlororespiration > NADH dehydrogenase-like (NDH) complex > subcomplex A
